Sphingolipid metabolism in Genlisea aurea

Class: Lipid metabolism. Proteins placed by automatic annotation (unreviewed entries).

Member: serine C-palmitoyltransferase (EC 2.3.1.50). Genes: M569_11736 (S8CEW0)
  L-serine + hexadecanoyl-CoA + H(+) = 3-oxosphinganine + CO2 + CoA [RHEA:14761]
Other members. Genes: M569_13982 (S8C8W4)
